Reactions with no subsystem in unclassified Prevotella (metagenomic species pangenome msp_1983) (part 2 of 2)
Subsystem of Gut microbiome atlas model msp_1983, a genome-scale metabolic model of unclassified Prevotella (metagenomic species pangenome msp_1983). It holds 391 reactions.

194. rxn05779, EC 1.4.1.1, 1.4.1.2, 1.4.1.3, 1.4.1.4, 1.4.1.5, 1.4.1.7, 1.4.1.8, 1.4.1.9, 1.4.1.10, 1.4.1.12, 1.4.1.15, 1.4.1.19, 1.4.1.20
   NADPH + NH3 + 2-Oxo acid -> H2O + NADP + alpha-Amino acid  (cytosol)

195. Aldehyde:NAD+ oxidoreductase, EC 1.2.1.3
   H2O + NAD + RCHO -> NADH + Carboxylic acid + 2 H+  (cytosol)

196. 3-Acylpyruvate acylhydrolase, EC 3.7.1.5
   H2O + 3-Acylpyruvate -> Pyruvate + Carboxylic acid + H+  (cytosol)

197. Secondary_alcohol:NAD+ oxidoreductase, EC 1.1.1.1
   NADH + H+ + Ketone -> NAD + Secondary alcohol  (cytosol)

198. Orthophosphoric-monoester phosphohydrolase (alkaline optimum), EC 3.1.3.1, 3.1.3.2
   H2O + Phosphate monoester -> Phosphate + Alcohol + H+  (cytosol)

199. L-Histidinal:NAD+ oxidoreductase, EC 1.1.1.23
   2 NADH + H+ + L-Histidine -> H2O + 2 NAD + L-Histidinal  (cytosol)

200. 2-oxoglutarate synthase (rev), EC 1.2.7.3
   CO2 + H+ + Succinyl-CoA + Reducedferredoxin <-> CoA + 2-Oxoglutarate + Oxidizedferredoxin  (cytosol)

201. 4-Hydroxy-L-glutamate:2-oxoglutarate aminotransferase, EC 2.6.1.23, 2.6.1.1
   2-Oxoglutarate + 4-Hydroxy-L-glutamate <-> L-Glutamate + 4-Hydroxy-2-oxoglutarate  (cytosol)

202. 10-Formyltetrahydrofolate:L-glutamate ligase (ADP-forming), EC 6.3.2.12, 6.3.2.17
   ATP + L-Glutamate + 10-Formyltetrahydrofolate -> ADP + Phosphate + H+ + 10-Formyl-THF-L-glutamate  (cytosol)

203. 10-Formyltetrahydrofolyl L-glutamate:L-glutamate gamma-ligase, EC 6.3.2.17
   ATP + L-Glutamate + 10-Formyl-THF-L-glutamate -> ADP + Phosphate + H+ + 10-Formyl-THF-polyglutamate  (cytosol)

204. Oxalosuccinate:NADP+ oxidoreductase (decarboxylating), EC 1.1.1.42
   NADPH + CO2 + 2-Oxoglutarate -> NADP + 2 H+ + Oxalosuccinate  (cytosol)

205. rxn11732, EC 1.1.1.95
   NADH + 2-Oxoglutarate + H+ -> NAD + 2-Hydroxyglutarate  (cytosol)

206. triacylglycerol acylhydrolase, EC 3.1.1.3, 3.1.1.34, 3.1.1.79
   H2O + Triglyceride -> Carboxylic acid + H+ + 1,2-Diacyl-sn-glycerol  (cytosol)

207. 1,2-Diacyl-sn-glycerol acylhydrolase, EC 3.1.1.3
   H2O + 1,2-Diacyl-sn-glycerol -> Carboxylic acid + H+ + 2-Glyceride  (cytosol)

208. acyl-[acyl-carrier-protein]:NAD+ oxidoreductase, EC 1.3.1.9
   NADH + H+ + trans-2,3-Dehydroacyl-[acyl-carrier protein] -> NAD + Acyl-[acyl-carrier protein]  (cytosol)

209. Acyl-[acyl-carrier protein]:NADP+ oxidoreductase (A-specific), EC 1.3.1.10, 1.3.1.39
   NADPH + H+ + trans-2,3-Dehydroacyl-[acyl-carrier protein] -> NADP + Acyl-[acyl-carrier protein]  (cytosol)

210. NADH:ubiquinone oxidoreductase, EC 1.6.5.3
   NADH + H+ + Q -> NAD + QH2  (cytosol)

211. Protein-tyrosine-phosphate phosphohydrolase, EC 3.1.3.48
   H2O + Protein tyrosine phosphate -> Phosphate + H+ + Protein tyrosine  (cytosol)

212. ATP:protein-L-histidine N(pi)-phosphotransferase, EC 2.7.13.1
   ADP + H+ + Protein N-pros-phosphohistidine -> ATP + Protein histidine  (cytosol)

213. rxn06285, EC 2.1.1.72
   S-Adenosyl-L-methionine + DNA adenine -> S-Adenosyl-homocysteine + H+ + DNA 6-methylaminopurine  (cytosol)

214. tRNA-uridine uracilmutase, EC 5.4.99.12
   tRNA uridine -> tRNA pseudouridine  (cytosol)

215. alpha-L-fucoside fucohydrolase, EC 3.2.1.51
   H2O + alpha-L-Fucoside -> Alcohol + L-Fucose  (cytosol)

216. ADP-D-ribosyl-[dinitrogen reductase] ADPribosylhydrolase, EC 3.2.2.24
   H2O + ADP-D-ribosyl-[dinitrogen reductase] <-> ADP-D-ribose + [Dinitrogen reductase]  (cytosol)

217. Hydrogen selenide:NADP+ oxidoreductase, EC 1.8.1.2
   3 NADP + 9 H+ + Selenite -> 3 H2O + 3 NADPH + Selenide  (cytosol)

218. tRNA-guanine:queuine tRNA-ribosyltransferase, EC 2.4.2.29
   Base Q + tRNA guanine -> H+ + Guanine + tRNA queuine  (cytosol)

219. (S)-2-haloacid halidohydrolase, EC 3.8.1.2, 3.8.1.10
   H2O + (S)-2-Haloacid <-> 2 H+ + Halide + (R)-2-Hydroxyacid  (cytosol)

220. Monocarboxylic acid amide amidohydrolase, EC 3.5.1.4
   H2O + Monocarboxylic acid amide -> NH3 + Carboxylic acid  (cytosol)

221. NADH:protein-disulfide oxidoreductase, EC 1.8.1.8
   NAD + Protein dithiol -> NADH + H+ + Protein disulfide  (cytosol)

222. NADPH:protein-disulfide oxidoreductase, EC 1.8.1.8
   NADP + Protein dithiol <-> NADPH + H+ + Protein disulfide  (cytosol)

223. UDPglucose:poly(glycerol-phosphate) alpha-D-glucosyltransferase, EC 2.4.1.52
   UDP-glucose + (Glycerophosphate)n <-> UDP + alpha-D-Glucosylpoly(glycerol phosphate)  (cytosol)

224. S-(2-Hydroxyacyl)glutathione hydrolase, EC 3.1.2.6
   H2O + S-(2-Hydroxyacyl)glutathione -> GSH + 2-Hydroxy carboxylate  (cytosol)

225. Aminoacyl-tRNA aminoacylhydrolase, EC 3.1.1.29
   H2O + N-Substituted aminoacyl-tRNA -> H+ + tRNA + N-Substituted amino acid  (cytosol)

226. Acetyl-CoA:carbon-dioxide ligase (ADP-forming), EC 6.4.1.2
   Acetyl-CoA + Carboxybiotin-carboxyl-carrier protein -> Malonyl-CoA + Holo-[carboxylase]  (cytosol)

227. Biotin:apo-[acetyl-CoA:carbondioxide ligase (ADP-forming)] ligase, EC 6.3.4.15
   ATP + H+ + BIOT + Apo-[acetyl-CoA carboxylase] -> PPi + AMP + Holo-[acetyl-CoA carboxylase]  (cytosol)

228. D-Galactosyl-N-acetyl-D-galactosaminyl-(N-acetylneuraminyl)-D-, EC 3.2.1.23
   H2O + GM1 -> Galactose + GM2  (cytosol)

229. Formate acetyltransferase-glycine, EC 1.97.1.4
   S-Adenosyl-L-methionine + Dihydroflavodoxin + [Formate C-acetyltransferase]-glycine <-> L-Methionine + 5'-Deoxyadenosine + Flavodoxin semiquinone + [Formate C-acetyltransferase]-glycin-2-yl radical  (cytosol)

230. L-methionine:thioredoxin-disulfide S-oxidoreductase, EC 1.8.4.11, 1.8.4.13
   H2O + L-Methionine + trdox <-> trdrd + L-Methionine (S)-S-oxide  (cytosol)

231. cysteine synthase (Thiosulfate), EC 4.2.99.8, 2.5.1.47, 2.5.1.49
   H2S2O3 + O-Acetyl-L-serine + trdrd -> Acetate + Sulfite + L-Cysteine + trdox  (cytosol)

232. thiazole phosphate synthesis (xylulose 5-phosphate), yeast-specific
   Glycine + H+ + L-Cysteine + D-Xylulose5-phosphate + O-Acetyl-L-homoserine -> 3 H2O + CO2 + NH3 + Pyruvate + Acetate + GABA + 4-Methyl-5--2-phosphoethyl-thiazole  (cytosol)

233. peptide-L-methionine:thioredoxin-disulfide S-oxidoreductase, EC 1.8.4.11
   H2O + trdox + Peptide-L-methionine <-> trdrd + Peptide-L-methionine (S)-S-oxide  (cytosol)

234. 2'-Deoxyribonucleoside triphosphate:oxydized-thioredoxin, EC 1.17.4.2
   Ribonucleoside triphosphate + trdrd -> H2O + 2'-Deoxyribonucleoside triphosphate + trdox  (cytosol)

235. peptide-methionine:thioredoxin-disulfide S-oxidoreductase, EC 1.8.4.12
   H2O + trdox + Peptide-L-methionine <-> trdrd + Peptide-L-methionine (R)-S-oxide  (cytosol)

236. L-methionine:thioredoxin-disulfide S-oxidoreductase [L-methionine, EC 1.8.4.14
   H2O + L-Methionine + trdox <-> trdrd + L-Methionine (R)-S-oxide  (cytosol)

237. Cyanoglycoside glucohydrolase, EC 3.2.1.21
   H2O + Cyanoglycoside -> D-Glucose + Cyanohydrin  (cytosol)

238. rxn06889, EC 1.1.1.1
   cis-3-Chloro-2-propene-1-ol -> 2 H+ + cis-3-Chloroallyl aldehyde  (cytosol)

239. Formyl-L-methionyl peptide amidohydrolase, EC 3.5.1.88
   H2O + Formyl-L-methionyl peptide <-> Formate + H+ + Methionyl peptide  (cytosol)

240. rubredoxin:superoxide oxidoreductase, EC 1.15.1.2
   2 H+ + O2- + Reduced rubredoxin <-> H2O2 + Oxidized rubredoxin  (cytosol)

241. rxn07056, EC 3.5.1.1, 3.5.1.2, 3.5.1.3, 3.5.1.4, 3.5.1.5, 3.5.1.6, 3.5.1.12, 3.5.1.19, 3.5.1.20, 3.5.1.29, 3.5.1.30, 3.5.1.35, 3.5.1.38, 3.5.1.42, 3.5.1.43, 3.5.1.44
   H2O + Amide -> NH3 + Carboxylic acid  (cytosol)

242. rxn07059, EC 3.5.3.5, 3.5.3.6, 3.5.3.9, 3.5.3.12, 3.5.3.13
   NH3 + Amide -> H2O + H+ + Amidines  (cytosol)

243. alpha-D-glucuronate:N-acetyl-beta-D-galactosaminyl-(1->4)-beta-D-, EC 2.4.1.226
   UDPglucuronate + N-Acetyl-beta-D-galactosaminyl-(1->4)-beta-D- glucuronosylproteoglycan <-> UDP + beta-D-Glucuronosyl-(1->3)-N-acetyl-beta-D-galactosaminyl-(1->4)- beta-D-glucuronosylproteoglycan  (cytosol)

244. rxn07846, EC 4.6.1.-
   2 GTP <-> 2 PPi + cdiGMP  (cytosol)

245. 3-oxoacyl-[acyl-carrier-protein] reductase (n-C12:1), EC 1.1.1.100
   NADPH + H+ + 3-oxo-cis-dodec-5-enoyl-[acyl-carrier protein] -> NADP + (R)-3-hydroxy-cis-dodec-5-enoyl-[acyl-carrier protein]  (cytosol)

246. 3-oxoacyl-[acyl-carrier-protein] reductase (n-C14:1), EC 1.1.1.100
   NADPH + H+ + 3-oxo-cis-myristol-7-eoyl-[acyl-carrier protein] -> NADP + (R)-3-hydroxy-cis-myristol-7-eoyl-[acyl-carrier protein]  (cytosol)

247. 3-oxoacyl-[acyl-carrier-protein] reductase (n-C16:1), EC 1.1.1.100
   NADPH + H+ + 3-oxo-cis-palm-9-eoyl-[acyl-carrier protein] -> NADP + (R)-3-hydroxy-cis-palm-9-eoyl-[acyl-carrier protein]  (cytosol)

248. 3-oxoacyl-[acyl-carrier-protein] reductase (n-C18:0), EC 1.1.1.100
   NADPH + H+ + 3-Oxooctadecanoyl-[acyl-carrier protein] -> NADP + R-3-Hydroxyoctadecanoyl-acyl-carrierprotein-  (cytosol)

249. 3-oxoacyl-[acyl-carrier-protein] reductase (n-C18:1), EC 1.1.1.100
   NADPH + H+ + 3-oxo-cis-vacc-11-enoyl-[acyl-carrier protein] -> NADP + (R)-3-hydroxy-cis-vacc-11-enoyl-[acyl-carrier protein]  (cytosol)

250. 3-oxoacyl-[acyl-carrier-protein] reductase (n-C4:0), EC 1.1.1.100
   NADPH + H+ + Acetoacetyl-ACP -> NADP + (R)-3-Hydroxyacyl-[acyl-carrier protein]  (cytosol)

251. diacylglycerol kinase (n-C12:0), EC 2.7.1.107
   ATP + 1,2-Diacyl-sn-glycerol didodecanoyl -> ADP + 1,2-didodecanoyl-sn-glycerol 3-phosphate  (cytosol)

252. diacylglycerol kinase (n-C14:0), EC 2.7.1.107
   ATP + 1,2-Diacyl-sn-glycerol ditetradecanoyl -> ADP + 1,2-ditetradecanoyl-sn-glycerol 3-phosphate  (cytosol)

253. diacylglycerol kinase (n-C14:1), EC 2.7.1.107
   ATP + 1,2-Diacyl-sn-glycerol ditetradec-7-enoyl -> ADP + 1,2-ditetradec-7-enoyl-sn-glycerol 3-phosphate  (cytosol)

254. diacylglycerol kinase (n-C16:0), EC 2.7.1.107
   ATP + 1,2-Diacyl-sn-glycerol dihexadecanoyl -> ADP + 1,2-dihexadecanoyl-sn-glycerol 3-phosphate  (cytosol)

255. diacylglycerol kinase (n-C16:1), EC 2.7.1.107
   ATP + 1,2-Diacyl-sn-glycerol dihexadec-9-enoyl -> ADP + 1,2-dihexadec-9-enoyl-sn-glycerol 3-phosphate  (cytosol)

256. diacylglycerol kinase (n-C18:0), EC 2.7.1.107
   ATP + 1,2-Diacyl-sn-glycerol dioctadecanoyl -> ADP + 1,2-dioctadecanoyl-sn-glycerol 3-phosphate  (cytosol)

257. diacylglycerol kinase (n-C18:1), EC 2.7.1.107
   ATP + 1,2-Diacyl-sn-glycerol dioctadec-11-enoyl -> ADP + 1,2-dioctadec-11-enoyl-sn-glycerol 3-phosphate  (cytosol)

258. enoyl-[acyl-carrier-protein] reductase (NADH) (n-C12:1), EC 1.3.1.9
   NADH + H+ + trans-3-cis-5-dodecenoyl-[acyl-carrier protein] -> NAD + cis-dodec-5-enoyl-[acyl-carrier protein]  (cytosol)

259. enoyl-[acyl-carrier-protein] reductase (NADPH) (n-C12:1), EC 1.3.1.10
   NADPH + H+ + trans-3-cis-5-dodecenoyl-[acyl-carrier protein] -> NADP + cis-dodec-5-enoyl-[acyl-carrier protein]  (cytosol)

260. enoyl-[acyl-carrier-protein] reductase (NADH) (n-C14:1), EC 1.3.1.9
   NADH + H+ + trans-3-cis-7-myristoleoyl-[acyl-carrier protein] -> NAD + Tetradecenoyl-ACP  (cytosol)

261. fatty-acyl-ACP hydrolase, EC 3.1.2.14
   H2O + Tetradecenoyl-ACP -> H+ + ACP + tetradecenoate  (cytosol)

262. fatty-acid-CoA ligase (tetradecenoate transport via vectoral Co-A coupling), EC 6.2.1.3
   ATP + CoA + H+ + tetradecenoate -> PPi + AMP + Tetradecenoyl-CoA  (cytosol)

263. enoyl-[acyl-carrier-protein] reductase (NADPH) (n-C14:1), EC 1.3.1.10
   NADPH + H+ + trans-3-cis-7-myristoleoyl-[acyl-carrier protein] -> NADP + Tetradecenoyl-ACP  (cytosol)

264. enoyl-[acyl-carrier-protein] reductase (NADH) (n-C16:1), EC 1.3.1.9
   NADH + H+ + trans-3-cis-9-palmitoleoyl-[acyl-carrier protein] -> NAD + Hexadecenoyl-ACP  (cytosol)

265. fatty-acyl-ACP hydrolase, EC 3.1.2.14
   H2O + Hexadecenoyl-ACP -> H+ + ACP + hexadecenoate  (cytosol)

266. fatty-acid-CoA ligase (hexadecenoate transport via vectoral Co-A coupling), EC 6.2.1.3
   ATP + CoA + H+ + hexadecenoate -> PPi + AMP + Hexadecenoyl-CoA  (cytosol)

267. enoyl-[acyl-carrier-protein] reductase (NADPH) (n-C16:1), EC 1.3.1.10
   NADPH + H+ + trans-3-cis-9-palmitoleoyl-[acyl-carrier protein] -> NADP + Hexadecenoyl-ACP  (cytosol)

268. enoyl-[acyl-carrier-protein] reductase (NADH) (n-C18:0), EC 1.3.1.9
   NADH + H+ + trans-octadec-2-enoyl-[acyl-carrier protein] -> NAD + Octadecanoyl-ACP  (cytosol)

269. enoyl-[acyl-carrier-protein] reductase (NADPH) (n-C18:0), EC 1.3.1.10
   NADPH + H+ + trans-octadec-2-enoyl-[acyl-carrier protein] -> NADP + Octadecanoyl-ACP  (cytosol)

270. enoyl-[acyl-carrier-protein] reductase (NADH) (n-C18:1), EC 1.3.1.9
   NADH + H+ + trans-3-cis-11-vacceoyl-[acyl-carrier protein] -> NAD + Octadecenoyl-ACP  (cytosol)

271. fatty-acyl-ACP hydrolase, EC 3.1.2.14
   H2O + Octadecenoyl-ACP -> H+ + ACP + octadecenoate  (cytosol)

272. fatty-acid-CoA ligase (octadecenoate transport via vectoral Co-A coupling), EC 6.2.1.3
   ATP + CoA + H+ + octadecenoate -> PPi + AMP + Octadecenoyl-CoA  (cytosol)

273. enoyl-[acyl-carrier-protein] reductase (NADPH) (n-C18:1), EC 1.3.1.10
   NADPH + H+ + trans-3-cis-11-vacceoyl-[acyl-carrier protein] -> NADP + Octadecenoyl-ACP  (cytosol)

274. fatty-acid-CoA ligase (decanoate transport via vectoral Co-A coupling), EC 6.2.1.3
   ATP + CoA + H+ + Decanoate -> PPi + AMP + Decanoyl-CoA  (cytosol)

275. fatty-acid-CoA ligase (dodecanoate transport via vectoral Co-A coupling), EC 6.2.1.3
   ATP + CoA + H+ + ddca -> PPi + AMP + Lauroyl-CoA  (cytosol)

276. fatty-acid-CoA ligase (octadecanoate transport via vectoral Co-A coupling), EC 6.2.1.3
   ATP + CoA + H+ + ocdca -> PPi + AMP + strcoa  (cytosol)

277. fatty-acid-CoA ligase (hexanoate transport via vectoral Co-A coupling), EC 6.2.1.3
   ATP + CoA + H+ + Hexanoate -> PPi + AMP + Hexanoyl-CoA  (cytosol)

278. fatty-acid-CoA ligase (octanoate transport via vectoral Co-A coupling), EC 6.2.1.3
   ATP + CoA + H+ + octanoate -> PPi + AMP + Octanoyl-CoA  (cytosol)

279. Glycerophosphodiester phosphodiesterase (Glycerophosphoserine), EC 3.1.4.46
   H2O + Glycerophosphoserine -> L-Serine + Glycerol-3-phosphate  (cytosol)

280. Glycerophosphodiester phosphodiesterase (Glycerophosphoglycerol), EC 3.1.4.46
   H2O + Glycerophosphoglycerol -> Glycerol-3-phosphate + Glycerol  (cytosol)

281. murein L,D-carboxypeptidase (murein5px4p) (periplasm), EC 3.4.17.13
   H2O + two disacharide linked murein units, pentapeptide crosslinked tetrapeptide (A2pm->D-ala) (middle of chain) <-> Ala-Ala + two disacharide linked murein units, tripeptide crosslinked tetrapeptide (A2pm->D-ala) (middle of chain)  (cytosol)

282. murein L,D-carboxypeptidase (murein5p5p) (periplasm), EC 3.4.17.13
   H2O + two linked disacharide pentapeptide murein units (uncrosslinked, middle of chain) <-> Ala-Ala + two linked disacharide pentapeptide and tripeptide murein units (uncrosslinked, middle of chain)  (cytosol)

283. murein L,D-carboxypeptidase (murein5px3p) (periplasm), EC 3.4.17.13
   H2O + two disacharide linked murein units, pentapeptide corsslinked tripeptide (A2pm->A2pm) (middle of chain) <-> Ala-Ala + two disacharide linked murein units, tripeptide crosslinked tripeptide (A2pm->A2pm) (middle of chain)  (cytosol)

284. 5'-nucleotidase (dIMP), EC 3.1.3.5
   H2O + dIMP -> Phosphate + H+ + Deoxyinosine  (cytosol)

285. Nucleoside triphosphate tripolyhydrolase, EC 3.1.5.1
   H2O + GTP -> H+ + Guanosine + Triphosphate  (cytosol)

286. phosphatidylglycerol phosphate phosphatase (n-C14:0), EC 3.1.3.27
   H2O + Phosphatidylglycerophosphate didodecanoyl -> Phosphate + H+ + Phosphatidylglycerol didodecanoyl  (cytosol)

287. phosphatidylglycerol phosphate phosphatase (n-C14:0), EC 3.1.3.27
   H2O + Phosphatidylglycerophosphate ditetradecanoyl -> Phosphate + H+ + Phosphatidylglycerol ditetradecanoyl  (cytosol)

288. phosphatidylglycerol phosphate phosphatase (n-C14:1), EC 3.1.3.27
   H2O + Phosphatidylglycerophosphate ditetradec-7-enoyl -> Phosphate + H+ + Phosphatidylglycerol ditetradec-7-enoyl  (cytosol)

289. phosphatidylglycerol phosphate phosphatase (n-C16:0), EC 3.1.3.27
   H2O + Phosphatidylglycerophosphate dihexadecanoyl -> Phosphate + H+ + Phosphatidylglycerol dihexadecanoyl  (cytosol)

290. phosphatidylglycerol phosphate phosphatase (n-C16:1), EC 3.1.3.27
   H2O + Phosphatidylglycerophosphate dihexadec-9-enoyl -> Phosphate + H+ + Phosphatidylglycerol dihexadec-9-enoyl  (cytosol)

291. phosphatidylglycerol phosphate phosphatase (n-C18:0), EC 3.1.3.27
   H2O + Phosphatidylglycerophosphate dioctadecanoyl -> Phosphate + H+ + Phosphatidylglycerol dioctadecanoyl  (cytosol)

292. phosphatidylglycerol phosphate phosphatase (n-C18:1), EC 3.1.3.27
   H2O + Phosphatidylglycerophosphate dioctadec-11-enoyl -> Phosphate + H+ + Phosphatidylglycerol dioctadec-11-enoyl  (cytosol)

293. polyphosphate kinase, EC 2.7.4.1
   ATP + Phosphate + H+ <-> ADP + PPi  (cytosol)

294. UDP-N-acetyl-D-glucosamine pyrophosphohydrolase (periplasm), EC 3.6.1.45
   H2O + UDP-N-acetylglucosamine -> UMP + N-Acetyl-D-glucosamine1-phosphate  (cytosol)

295. N-acetyl-D-glucosamine 1-phosphatase (periplasm), EC 3.1.3.10
   H2O + N-Acetyl-D-glucosamine1-phosphate -> Phosphate + H+ + N-Acetyl-D-glucosamine  (cytosol)

296. ATP:N-acetyl-D-glucosamine 1-phosphotransferase, EC 2.7.1.162
   ATP + N-Acetyl-D-glucosamine <-> ADP + N-Acetyl-D-glucosamine1-phosphate  (cytosol)

297. UDPgalactose pyrophosphohydrolase, EC 3.6.1.45
   H2O + UDP-galactose -> UMP + D-Galactose 1-phosphate  (cytosol)

298. D-galactose 1-phosphatase, EC 3.1.3.10
   H2O + D-Galactose 1-phosphate -> Phosphate + H+ + Galactose  (cytosol)

299. UDP-D-glucuronate pyrophosphohydrolase (periplasm), EC 3.6.1.45
   H2O + UDPglucuronate -> UMP + D-Glucuronate 1-phosphate  (cytosol)

300. 1,4-alpha-glucan branching enzyme, EC 2.4.1.18
   Amylose <-> Glycogen  (cytosol)

301. cpd00155 phosphorylase, EC 2.4.1.1
   Phosphate + H+ + Glycogen <-> Glucose-1-phosphate + glycogen(n-1)  (cytosol)

302. glycogen phosphorylase, EC 2.4.1.1
   Phosphate + H+ + branching glycogen <-> Glucose-1-phosphate + glycogen(n-1)branch  (cytosol)

303. glycogen synthase (ADPGlc), EC 2.4.1.21
   ADPglucose + glycogen(n-1) <-> ADP + Glycogen  (cytosol)

304. 1,4-alpha-glucan branching enzyme (glycogen -> bglycogen), EC 2.4.1.18
   Glycogen <-> branching glycogen  (cytosol)

305. glycogen synthase (UDPGlc), EC 2.4.1.11
   UDP-glucose + glycogen(n-1) <-> UDP + Glycogen  (cytosol)

306. glutamate-5-semialdehyde dehydrogenase, EC 1.2.1.41
   NADH + L-Glutamyl 5-phosphate <-> NAD + Phosphate + L-Glutamate5-semialdehyde  (cytosol)

307. fatty-acid--CoA ligase (n-C26:0), peroxisomal, EC 6.2.1.3
   ATP + CoA + H+ + hexacosanoate -> PPi + AMP + Hexacosanoyl-CoA  (cytosol)

308. fatty-acid--CoA ligase (n-C24:0), peroxisomal, EC 6.2.1.3
   ATP + CoA + H+ + tetracosanoate -> PPi + AMP + Lignoceroyl-CoA  (cytosol)

309. fatty-acyl-ACP hydrolase, EC 3.1.2.14
   H2O + Octadecynoyl-ACP -> H+ + ACP + octadecynoate  (cytosol)

310. fatty-acid--CoA ligase (octadecynoate), EC 6.2.1.3
   ATP + CoA + H+ + octadecynoate -> PPi + AMP + Octadecynoyl-CoA  (cytosol)

311. 4-amino-5-hydroxymethyl-2-methylpyrimidine synthetase
   AIR -> Phosphate + Glycolaldehyde + Toxopyrimidine  (cytosol)

312. cytosine 5-methyltransferase, EC 2.1.1.37
   S-Adenosyl-L-methionine + Cytosine -> S-Adenosyl-homocysteine + H+ + 5-Methylcytosine  (cytosol)

313. Spermidine acetyltransferase (spermine), EC 2.3.1.57
   2 Acetyl-CoA + Spermine -> 2 CoA + 2 H+ + N1,N12-Diacetylspermine  (cytosol)

314. alpha-amylase, EC 3.2.1.1
   Starch <-> Dextrin  (cytosol)

315. alpha-N-arabinofuranosidase, EC 3.2.1.55
   2 H2O + Arabinan <-> 3 L-Arabinose  (cytosol)

316. 3-phytase, EC 3.1.3.8
   H2O + Phytate -> Phosphate + H+ + Inositol 1,3,4,5,6-pentakisphosphate  (cytosol)

317. xylan 1,4-beta-xylosidase, EC 3.2.1.37
   H2O + 1,4-beta-D-Xylan <-> Xylose  (cytosol)

318. fatty-acid--CoA ligase (Iso-C16:1), EC 6.2.1.3
   ATP + CoA + Fatty acid (Iso-C16:1) -> PPi + AMP + Iso-C16:1 CoA  (cytosol)

319. fatty-acid--CoA ligase (anteiso-C17:1), EC 6.2.1.3
   ATP + CoA + Fatty acid (Anteiso-C17:1) -> PPi + AMP + Anteiso-C17:1 CoA  (cytosol)

320. fatty-acid--CoA ligase (Iso-C17:1), EC 6.2.1.3
   ATP + CoA + Fatty acid (Iso-C17:1) -> PPi + AMP + Iso-C17:1 CoA  (cytosol)

321. dCMP deaminase (CMP), EC 3.5.4.12
   H2O + CMP + H+ -> NH3 + UMP  (cytosol)

322. NAD kinase (GTP), EC 2.7.1.23
   NAD + GTP -> NADP + GDP  (cytosol)

323. NAD kinase (dGTP), EC 2.7.1.23
   NAD + dGTP -> NADP + dGDP  (cytosol)

324. NAD kinase (dTTP), EC 2.7.1.23
   NAD + TTP -> NADP + dTDP  (cytosol)

325. cob(I)alamin adenosyltransferase, EC 2.5.1.17
   H2O + ATP + Cbl <-> Phosphate + PPi + Calomide  (cytosol)

326. Phosphatidylglycerol phosphate phosphatase (Ecoli), EC 3.1.3.27
   H2O + Phosphatidylglycerophosphate -> Phosphate + H+ + Phospatidylglycerol (Ecoli)  (cytosol)

327. CDP-glycerol:poly(glycerophosphate) glycerophosphotransferase, EC 2.7.8.12
   45 CDPglycerol + N-Acetyl-beta-D-mannosaminyl-1,4-N-acetyl-D- glucosaminyldiphosphoundecaprenol -> 45 CMP + Prenol-45n teichoic acid  (cytosol)

328. Poly(glycerol-phosphate) alpha-glucosyltransferase, EC 2.4.1.52
   45 UDP-glucose + Prenol-45n teichoic acid -> 45 UDP + Prenol-45n teichoic acid-glucose substituted  (cytosol)

329. Teichoic acid (unsubstituted) export, EC 3.6.3.40
   Prenol-45n teichoic acid + Peptidoglycan polymer (n-1 subunits) -> Undecaprenylphosphate + glycerol teichoic acid (n=45), linked, unsubstituted  (cytosol)

330. Teichoic acid (D-alanine substituted) export, EC 3.6.3.40
   Prenol-45n teichoic acid-alanine substituted + Peptidoglycan polymer (n-1 subunits) -> Undecaprenylphosphate + glycerol teichoic acid (n=45), linked, D-ala substituted  (cytosol)

331. isoheptadecanoyl-phosphatidylserine decarboxylase, EC 4.1.1.65
   CO2 + Diisoheptadecanoylphosphatidylethanolamine -> 2 H+ + Diisoheptadecanoylphosphatidylserine  (cytosol)

332. anteisoheptadecanoyl-phosphatidylserine decarboxylase, EC 4.1.1.65
   CO2 + Dianteisoheptadecanoylphosphatidylethanolamine -> 2 H+ + Dianteisoheptadecanoylphosphatidylserine  (cytosol)

333. isotetradecanoyl-phosphatidylserine decarboxylase, EC 4.1.1.65
   CO2 + Diisotetradecanoylphosphatidylethanolamine -> 2 H+ + Diisotetradecanoylphosphatidylserine  (cytosol)

334. isopentadecanoyl-phosphatidylserine decarboxylase, EC 4.1.1.65
   CO2 + Diisopentadecanoylphosphatidylethanolamine -> 2 H+ + Diisopentadecanoylphosphatidylserine  (cytosol)

335. anteisopentadecanoyl-phosphatidylserine decarboxylase, EC 4.1.1.65
   CO2 + Dianteisopentadecanoylphosphatidylethanolamine -> 2 H+ + Dianteisopentadecanoylphosphatidylserine  (cytosol)

336. isohexadecanoyl-phosphatidylserine decarboxylase, EC 4.1.1.65
   CO2 + Diisohexadecanoylphosphatidylethanolamine -> 2 H+ + Diisohexadecanoylphosphatidylserine  (cytosol)

337. isoheptadecanoyl-Diacylglycerol kinase, EC 2.7.1.107
   ATP + 1,2-Diisoheptadecanoyl-sn-glycerol -> ADP + 1,2-diisoheptadecanoyl-sn-glycerol 3-phosphate  (cytosol)

338. anteisoheptadecanoyl-Diacylglycerol kinase, EC 2.7.1.107
   ATP + 1,2-Dianteisoheptadecanoyl-sn-glycerol -> ADP + 1,2-dianteisoheptadecanoyl-sn-glycerol 3-phosphate  (cytosol)

339. isotetradecanoyl-Diacylglycerol kinase, EC 2.7.1.107
   ATP + 1,2-Diisotetradecanoyl-sn-glycerol -> ADP + 1,2-diisotetradecanoyl-sn-glycerol 3-phosphate  (cytosol)

340. isopentadecanoyl-Diacylglycerol kinase, EC 2.7.1.107
   ATP + 1,2-Diisopentadecanoyl-sn-glycerol -> ADP + 1,2-diisopentadecanoyl-sn-glycerol 3-phosphate  (cytosol)

341. anteisopentadecanoyl-Diacylglycerol kinase, EC 2.7.1.107
   ATP + 1,2-Dianteisopentadecanoyl-sn-glycerol -> ADP + 1,2-dianteisopentadecanoyl-sn-glycerol 3-phosphate  (cytosol)

342. isohexadecanoyl-Diacylglycerol kinase, EC 2.7.1.107
   ATP + 1,2-Diisohexadecanoyl-sn-glycerol -> ADP + 1,2-diisohexadecanoyl-sn-glycerol 3-phosphate  (cytosol)

343. isoheptadecanoyl-Phosphatidylglycerophosphate phosphohydrolase, EC 3.1.3.27
   H2O + Diisoheptadecanoylphosphatidylglycerophosphate -> Phosphate + H+ + Diisoheptadecanoylphosphatidylglycerol  (cytosol)

344. anteisoheptadecanoyl-Phosphatidylglycerophosphate phosphohydrolase, EC 3.1.3.27
   H2O + Dianteisoheptadecanoylphosphatidylglycerophosphate -> Phosphate + H+ + Dianteisoheptadecanoylphosphatidylglycerol  (cytosol)

345. isotetradecanoyl-Phosphatidylglycerophosphate phosphohydrolase, EC 3.1.3.27
   H2O + Diisotetradecanoylphosphatidylglycerophosphate -> Phosphate + H+ + Diisotetradecanoylphosphatidylglycerol  (cytosol)

346. isopentadecanoyl-Phosphatidylglycerophosphate phosphohydrolase, EC 3.1.3.27
   H2O + Diisopentadecanoylphosphatidylglycerophosphate -> Phosphate + H+ + Diisopentadecanoylphosphatidylglycerol  (cytosol)

347. anteisopentadecanoyl-Phosphatidylglycerophosphate phosphohydrolase, EC 3.1.3.27
   H2O + Dianteisopentadecanoylphosphatidylglycerophosphate -> Phosphate + H+ + Dianteisopentadecanoylphosphatidylglycerol  (cytosol)

348. isohexadecanoyl-Phosphatidylglycerophosphate phosphohydrolase, EC 3.1.3.27
   H2O + Diisohexadecanoylphosphatidylglycerophosphate -> Phosphate + H+ + Diisohexadecanoylphosphatidylglycerol  (cytosol)

349. palmitoyl-lipoteichoic acid synthesis (n=24), linked, unsubstituted, EC 2.7.8.12
   24 CDPglycerol + Diglucosyl-1,2 dipalmitoylglycerol -> 24 CMP + Palmitoyllipoteichoic acid (n=24), linked, unsubstituted  (cytosol)

350. palmitoyl-lipoteichoic acid synthesis (n=24), linked, glucose substituted, EC 2.4.1.52
   24 UDP-glucose + Palmitoyllipoteichoic acid (n=24), linked, unsubstituted -> 24 UDP + Palmitoyllipoteichoic acid (n=24), linked, glucose substituted  (cytosol)

351. myristoyl-lipoteichoic acid synthesis (n=24), linked, unsubstituted, EC 2.7.8.12
   24 CDPglycerol + Diglucosyl-1,2 dimyristoylglycerol -> 24 CMP + Myristoyllipoteichoic acid (n=24), linked, unsubstituted  (cytosol)

352. myristoyl-lipoteichoic acid synthesis (n=24), linked, glucose substituted, EC 2.4.1.52
   24 UDP-glucose + Myristoyllipoteichoic acid (n=24), linked, unsubstituted -> 24 UDP + Myristoyllipoteichoic acid (n=24), linked, glucose substituted  (cytosol)

353. stearoyl-lipoteichoic acid synthesis (n=24), linked, unsubstituted, EC 2.7.8.12
   24 CDPglycerol + Diglucosyl-1,2 distearoylglycerol -> 24 CMP + Stearoyllipoteichoic acid (n=24), linked, unsubstituted  (cytosol)

354. stearoyl-lipoteichoic acid synthesis (n=24), linked, glucose substituted, EC 2.4.1.52
   24 UDP-glucose + Stearoyllipoteichoic acid (n=24), linked, unsubstituted -> 24 UDP + Stearoyllipoteichoic acid (n=24), linked, glucose substituted  (cytosol)

355. isoheptadecanoyl-lipoteichoic acid synthesis (n=24), linked, unsubstituted, EC 2.7.8.12
   24 CDPglycerol + Diglucosyl-1,2 diisoheptadecanoylglycerol -> 24 CMP + Isoheptadecanoyllipoteichoic acid (n=24), linked, unsubstituted  (cytosol)

356. isoheptadecanoyl-lipoteichoic acid synthesis (n=24), linked, glucose substituted, EC 2.4.1.52
   24 UDP-glucose + Isoheptadecanoyllipoteichoic acid (n=24), linked, unsubstituted -> 24 UDP + Isoheptadecanoyllipoteichoic acid (n=24), linked, glucose substituted  (cytosol)

357. anteisoheptadecanoyl-lipoteichoic acid synthesis (n=24), linked, unsubstituted, EC 2.7.8.12
   24 CDPglycerol + Diglucosyl-1,2 dianteisoheptadecanoylglycerol -> 24 CMP + Anteisoheptadecanoyllipoteichoic acid (n=24), linked, unsubstituted  (cytosol)

358. anteisoheptadecanoyl-lipoteichoic acid synthesis (n=24), linked, glucose substituted, EC 2.4.1.52
   24 UDP-glucose + Anteisoheptadecanoyllipoteichoic acid (n=24), linked, unsubstituted -> 24 UDP + Anteisoheptadecanoyllipoteichoic acid (n=24), linked, glucose substituted  (cytosol)

359. isotetradecanoyl-lipoteichoic acid synthesis (n=24), linked, unsubstituted, EC 2.7.8.12
   24 CDPglycerol + Diglucosyl-1,2 diisotetradecanoylglycerol -> 24 CMP + Isotetradecanoyllipoteichoic acid (n=24), linked, unsubstituted  (cytosol)

360. isotetradecanoyl-lipoteichoic acid synthesis (n=24), linked, glucose substituted, EC 2.4.1.52
   24 UDP-glucose + Isotetradecanoyllipoteichoic acid (n=24), linked, unsubstituted -> 24 UDP + Isotetradecanoyllipoteichoic acid (n=24), linked, glucose substituted  (cytosol)

361. isopentadecanoyl-lipoteichoic acid synthesis (n=24), linked, unsubstituted, EC 2.7.8.12
   24 CDPglycerol + Diglucosyl-1,2 diisopentadecanoylglycerol -> 24 CMP + Isopentadecanoyllipoteichoic acid (n=24), linked, unsubstituted  (cytosol)

362. isopentadecanoyl-lipoteichoic acid synthesis (n=24), linked, glucose substituted, EC 2.4.1.52
   24 UDP-glucose + Isopentadecanoyllipoteichoic acid (n=24), linked, unsubstituted -> 24 UDP + Isopentadecanoyllipoteichoic acid (n=24), linked, glucose substituted  (cytosol)

363. anteisopentadecanoyl-lipoteichoic acid synthesis (n=24), linked, unsubstituted, EC 2.7.8.12
   24 CDPglycerol + Diglucosyl-1,2 dianteisopentadecanoylglycerol -> 24 CMP + Anteisopentadecanoyllipoteichoic acid (n=24), linked, unsubstituted  (cytosol)

364. anteisopentadecanoyl-lipoteichoic acid synthesis (n=24), linked, glucose substituted, EC 2.4.1.52
   24 UDP-glucose + Anteisopentadecanoyllipoteichoic acid (n=24), linked, unsubstituted -> 24 UDP + Anteisopentadecanoyllipoteichoic acid (n=24), linked, glucose substituted  (cytosol)

365. isohexadecanoyl-lipoteichoic acid synthesis (n=24), linked, unsubstituted, EC 2.7.8.12
   24 CDPglycerol + Diglucosyl-1,2 diisohexadecanoylglycerol -> 24 CMP + Isohexadecanoyllipoteichoic acid (n=24), linked, unsubstituted  (cytosol)

366. isohexadecanoyl-lipoteichoic acid synthesis (n=24), linked, glucose substituted, EC 2.4.1.52
   24 UDP-glucose + Isohexadecanoyllipoteichoic acid (n=24), linked, unsubstituted -> 24 UDP + Isohexadecanoyllipoteichoic acid (n=24), linked, glucose substituted  (cytosol)

367. fatty-acid--CoA ligase (Iso-C14:0), EC 6.2.1.3
   ATP + CoA + H+ + fa1 -> PPi + AMP + Iso-C14:0 CoA  (cytosol)

368. fatty-acid--CoA ligase (anteiso-C15:0), EC 6.2.1.3
   ATP + CoA + H+ + fa4 -> PPi + AMP + Anteiso-C15:0 CoA  (cytosol)

369. fatty-acid--CoA ligase (Iso-C15:0), EC 6.2.1.3
   ATP + CoA + H+ + fa3 -> PPi + AMP + Iso-C15:0 CoA  (cytosol)

370. fatty-acid--CoA ligase (Iso-C16:0), EC 6.2.1.3
   ATP + CoA + H+ + fa6 -> PPi + AMP + Iso-C16:0 CoA  (cytosol)

371. fatty-acid--CoA ligase (anteiso-C17:0), EC 6.2.1.3
   ATP + CoA + H+ + fa12 -> PPi + AMP + Anteiso-C17:0 CoA  (cytosol)

372. fatty-acid--CoA ligase (Iso-C17:0), EC 6.2.1.3
   ATP + CoA + H+ + fa11 -> PPi + AMP + Iso-C17:0 CoA  (cytosol)

373. TMDSf, EC 2.1.1.45
   5-10-Methylenetetrahydrofolate + dUMP + FMNH2 <-> FMN + Tetrahydrofolate + dTMP  (cytosol)

374. 5,6,7,8-Tetrahydrofolate:NAD+ oxidoreductase, EC 1.5.1.3
   NAD + Tetrahydrofolate -> NADH + 3 H+ + Folate  (cytosol)

375. 5,6,7,8-Tetrahydrofolate:NADP+ oxidoreductase, EC 1.5.1.3
   NADP + Tetrahydrofolate -> NADPH + 3 H+ + Folate  (cytosol)

376. S-Adenosyl-L-methionine:tRNA (guanine-N1-)-methyltransferase, EC 2.1.1.31
   S-Adenosyl-L-methionine + tRNA guanine -> S-Adenosyl-homocysteine + H+ + tRNA containing N1-methylguanine  (cytosol)

377. S-Adenosyl-L-methionine:tRNA (guanine-N7-)-methyltransferase, EC 2.1.1.33
   S-Adenosyl-L-methionine + tRNA guanine -> S-Adenosyl-homocysteine + tRNA containing N7-methylguanine  (cytosol)

378. S-Adenosyl-L-methionine:tRNA (guanosine-2'-O-)-methyltransferase, EC 2.1.1.34
   S-Adenosyl-L-methionine + tRNA guanine -> S-Adenosyl-homocysteine + H+ + tRNA containing 2'-O-methylguanosine  (cytosol)

379. rxn11599, EC 3.5.2.6
   H2O + Penicillin G -> H+ + Benzylpenicilloic acid  (cytosol)

380. 4-(phosphonooxy)threonine:NAD oxidoreductase, EC 1.1.1.262
   NAD + 4-(Phosphonooxy)-threonine <-> NADH + CO2 + 3-Amino-2-oxopropyl phosphate  (cytosol)

381. ferrochelatase
   Fe2+ + Protoporphyrin <-> Heme + 2 H+  (cytosol)

382. adenine phosphoribosyltransferase, EC 2.4.2.7
   PPi + AICAR <-> PRPP + C04051  (cytosol)

383. 3-Hydroxybutyryl-CoA-hydratase
   H2O + Crotonyl-CoA <-> 3-Hydroxybutyryl-CoA  (cytosol)

384. 3-Hydroxybutyryl-CoA-reductase
   NAD + 3-Hydroxybutyryl-CoA <-> NADH + H+ + Acetoacetyl-CoA  (cytosol)

385. proline oxidase, EC 1.5.1.2
   L-Proline + Ubiquinone-8 -> H+ + 1-Pyrroline-5-carboxylate + Ubiquinol-8  (cytosol)

386. Spermidine dehydrogenase
   4-Aminobutanal + 1,3-Propanediamine + FADH2 -> H2O + FAD + Spermidine  (cytosol)

387. Spermidine acetyltransferase (N8), EC 2.3.1.57
   Acetyl-CoA + Spermidine -> CoA + H+ + N8-Acetylspermidine  (cytosol)

388. Peptidoglycan subunit synthesis
   2 Undecaprenyl-diphospho-N-acetylmuramoyl--N-acetylglucosamine-L-ala-D-glu-meso-2-6-diaminopimeloyl-D-ala-D-ala -> 2 H+ + 2 Bactoprenyl diphosphate + two linked disacharide pentapeptide murein units (uncrosslinked, middle of chain)  (cytosol)

389. [enzyme]-S-sulfanylcysteine:tRNA-uridine sulfurtransferase(ATP-hydrolysing), EC 2.8.1.4
   ATP + tRNA uridine + C15812 <-> PPi + AMP + C15811 + tRNA containing s2U  (cytosol)

390. acetyl-CoA:phosphinothricin N-acetyltransferase, EC 2.3.1.183
   Acetyl-CoA + Phosphinothricin <-> CoA + N-Acetylphinothricin  (cytosol)

391. GDP-mannose: D-fructose-6-phosphate 2-alpha-D-mannosyltransferase, EC 2.4.1.246
   GDP + Mannosylfructose 6-phosphate -> D-fructose-6-phosphate + GDP-mannose  (cytosol)